A KEGG organism pathway
Organism: Crocodylus porosus (Australian saltwater crocodile) (Eukaryotes > Animals > Reptiles > Crocodylia)
Derived from the reference map by orthology, which does not show that the pathway is active here.

[Interactions and regulation (reference wiring, genes placed by orthology)]
- EGF activates EGFR.
- EGFR activates PLCG1/PLCG2/109322589 [PLCG1], 109320364 [STAT5B], CRK/CRKL and SHC1/SHC3/SHC4 by phosphorylation.
- EGFR activates SRC and GRB2.
- PLCG1/PLCG2/109322589 [PLCG1] is linked to CAMK2D/CAMK2A/CAMK2G via D-myo-Inositol 1,4,5-trisphosphate.
- PLCG1/PLCG2/109322589 [PLCG1] is linked to PRKCB via Diacylglycerol.
- SRC activates PTK2 by phosphorylation.
- CRK/CRKL activates ABL1/ABL2.
- SHC1/SHC3/SHC4 activates GRB2.
- GRB2 activates SOS2/SOS1.
- SOS2/SOS1 activates HRAS group (HRAS, KRAS, NRAS, 109320833 [KRAS]).
- HRAS group activates BRAF/RAF1.
- BRAF/RAF1 activates MAP2K1/MAP2K2 by phosphorylation.
- MAP2K1/MAP2K2 activates MAPK1 by phosphorylation.
- GRB2 activates GAB1.
- GAB1 activates PIK3CD group (PIK3CD, PIK3CA, PIK3CB, PIK3R1, PIK3R2, PIK3R3, 109317684 [PIK3CA_B_D]).
- PIK3CD group is linked to AKT3/AKT1 via Phosphatidylinositol-3,4,5-trisphosphate.
- AKT3/AKT1 activates MTOR by phosphorylation.
- AKT3/AKT1 inhibits GSK3B, CDKN1B and CDKN1A/109316307 [CDKN1A] by phosphorylation.
- MTOR activates RPS6KB1/RPS6KB2 by phosphorylation.
- MTOR inhibits EIF4EBP1 by phosphorylation.
- EGFR activates PLCG1/PLCG2/109322589 [PLCG1], CBL/CBLB, 109320364 [STAT5B] and CRK/CRKL by phosphorylation.
- EGFR activates SRC and GRB2.
- EGFR acts indirectly on NCK2.
- NCK2 activates PAK1 group (PAK1, PAK2, PAK3, PAK5, PAK6).
- PAK1 group acts indirectly on MAP2K4.
- MAP2K4 activates MAPK10/MAPK9/MAPK8 by phosphorylation.
- MAPK10/MAPK9/MAPK8 activates JUN by phosphorylation.
- AREG activates EGFR.
- HBEGF activates EGFR and ERBB4.
- ERBB4 activates SHC1/SHC3/SHC4 by phosphorylation.
- ERBB4 activates GRB2 and PIK3CD group.
- ERBB4 activates 109320364 [STAT5B] by phosphorylation.
- EREG activates EGFR and ERBB4.
- ERBB2 activates SHC1/SHC3/SHC4 by phosphorylation.
- ERBB2 activates GRB2.
- NRG1 activates ERBB4.
- NRG2 activates ERBB4.
- ERBB2 activates SHC1/SHC3/SHC4 by phosphorylation.
- ERBB2 activates GRB2.
- NRG3 activates ERBB4.
- NRG4 activates ERBB4.
- The complex of ERBB4 + ERBB2 activates SHC1/SHC3/SHC4 by phosphorylation.
- The complex of ERBB4 + ERBB2 activates GRB2 and PIK3CD group.

[Genes]
- EGF (109309386): pro-epidermal growth factor isoform X1 [K04357]
- AREG (109309312): amphiregulin [K09782]
- EGFR (109312928): epidermal growth factor receptor [K04361; EC 2.7.10.1]
- ERBB2 (109320284): receptor tyrosine-protein kinase erbB-2 isoform X1 [K05083; EC 2.7.10.1]
- 109322589: 1-phosphatidylinositol 4,5-bisphosphate phosphodiesterase gamma-1-like [K01116; EC 3.1.4.11]
- PLCG1 (109313182): 1-phosphatidylinositol 4,5-bisphosphate phosphodiesterase gamma-1 isoform X1 [K01116; EC 3.1.4.11]
- PLCG2 (109310651): 1-phosphatidylinositol 4,5-bisphosphate phosphodiesterase gamma-2 [K05859; EC 3.1.4.11]
- CAMK2D (109309367): calcium/calmodulin-dependent protein kinase type II subunit delta isoform X1 [K04515; EC 2.7.11.17]
- CAMK2A (109310164): calcium/calmodulin-dependent protein kinase type II subunit alpha isoform X1 [K04515; EC 2.7.11.17]
- CAMK2G (109323865): calcium/calmodulin-dependent protein kinase type II subunit gamma [K04515; EC 2.7.11.17]
- PRKCB (109314792): protein kinase C beta type [K19662; EC 2.7.11.13]
- CBL (109318060): E3 ubiquitin-protein ligase CBL [K04707; EC 2.3.2.27]
- CBLB (109324954): E3 ubiquitin-protein ligase CBL-B [K22517; EC 2.3.2.27]
- 109320364: signal transducer and activator of transcription 5B isoform X1 [K11224]
- SRC (109313187): proto-oncogene tyrosine-protein kinase Src isoform X1 [K05704; EC 2.7.10.2]
- PTK2 (109322207): focal adhesion kinase 1 isoform X1 [K05725; EC 2.7.10.2]
- CRK (109317278): adapter molecule crk isoform X1 [K04438]
- CRKL (109312825): crk-like protein [K04438]
- ABL1 (109313946): tyrosine-protein kinase ABL1 isoform X1 [K06619; EC 2.7.10.2]
- ABL2 (109307168): Abelson tyrosine-protein kinase 2 isoform X1 [K08887; EC 2.7.10.2]
- NCK2 (109306259): cytoplasmic protein NCK2 [K19862]
- PAK1 (109306836): serine/threonine-protein kinase PAK 1 isoform X1 [K04409; EC 2.7.11.1]
- PAK2 (109315335): serine/threonine-protein kinase PAK 2 [K04410; EC 2.7.11.1]
- PAK3 (109313708): serine/threonine-protein kinase PAK 3 [K05733; EC 2.7.11.1]
- PAK5 (109319494): serine/threonine-protein kinase PAK 5 isoform X1 [K05736; EC 2.7.11.1]
- PAK6 (109321532): serine/threonine-protein kinase PAK 6 isoform X1 [K05735; EC 2.7.11.1]
- MAP2K4 (109310858): dual specificity mitogen-activated protein kinase kinase 4 [K04430; EC 2.7.12.2]
- MAPK10 (109322061): mitogen-activated protein kinase 10 isoform X1 [K04440; EC 2.7.11.24]
- MAPK9 (109310131): mitogen-activated protein kinase 9 isoform X1 [K04440; EC 2.7.11.24]
- MAPK8 (109323949): mitogen-activated protein kinase 8 isoform X1 [K04440; EC 2.7.11.24]
- JUN (109307535): transcription factor AP-1 [K04448]
- HBEGF (109309909): proheparin-binding EGF-like growth factor isoform X1 [K08523]
- EREG (109309512): proepiregulin [K09784]
- NRG1 (109323609): pro-neuregulin-1, membrane-bound isoform isoform X1 [K05455]
- NRG2 (109309901): pro-neuregulin-2, membrane-bound isoform isoform X1 [K05456]
- ERBB4 (109322736): receptor tyrosine-protein kinase erbB-4 isoform X1 [K05085; EC 2.7.10.1]
- SHC1 (109324765): SHC-transforming protein 1 isoform X1 [K06279]
- SHC3 (109323712): SHC-transforming protein 3 [K17448]
- SHC4 (109309042): SHC-transforming protein 4 [K17449]
- GRB2 (109315065): growth factor receptor-bound protein 2 isoform X1 [K04364]
- SOS2 (109320893): son of sevenless homolog 2 [K03099]
- SOS1 (109319468): son of sevenless homolog 1 [K03099]
- HRAS (109318199): GTPase HRas isoform X1 [K02833]
- 109320833: GTPase HRas-like [K07827]
- KRAS (109316381): GTPase KRas isoform X1 [K07827]
- NRAS (109317850): GTPase NRas [K07828]
- BRAF (109316525): serine/threonine-protein kinase B-raf isoform X1 [K04365; EC 2.7.11.1]
- RAF1 (109311365): RAF proto-oncogene serine/threonine-protein kinase [K04366; EC 2.7.11.1]
- MAP2K1 (109309197): dual specificity mitogen-activated protein kinase kinase 1 [K04368; EC 2.7.12.2]
- MAP2K2 (109324852): dual specificity mitogen-activated protein kinase kinase 2 [K04369; EC 2.7.12.2]
- MAPK1 (109312999): mitogen-activated protein kinase 1 [K04371; EC 2.7.11.24]
- GAB1 (109309634): GRB2-associated-binding protein 1 isoform X1 [K09593]
- NRG3 (109323897): pro-neuregulin-3, membrane-bound isoform [K05457]
- NRG4 (109308899): pro-neuregulin-4, membrane-bound isoform isoform X1 [K05458]
- PIK3CD (109314456): phosphatidylinositol 4,5-bisphosphate 3-kinase catalytic subunit delta isoform isoform X1 [K00922; EC 2.7.1.153]
- PIK3CA (109308275): phosphatidylinositol 4,5-bisphosphate 3-kinase catalytic subunit alpha isoform [K00922; EC 2.7.1.153]
- PIK3CB (109308657): phosphatidylinositol 4,5-bisphosphate 3-kinase catalytic subunit beta isoform isoform X1 [K00922; EC 2.7.1.153]
- 109317684: phosphatidylinositol 4,5-bisphosphate 3-kinase catalytic subunit alpha isoform-like [K00922; EC 2.7.1.153]
- PIK3R1 (109307980): phosphatidylinositol 3-kinase regulatory subunit alpha isoform X1 [K02649]
- PIK3R2 (109312353): phosphatidylinositol 3-kinase regulatory subunit beta [K02649]
- PIK3R3 (109307425): phosphatidylinositol 3-kinase regulatory subunit gamma isoform X1 [K02649]
- AKT3 (109319932): RAC-gamma serine/threonine-protein kinase [K04456; EC 2.7.11.1]
- AKT1 (109320626): RAC-alpha serine/threonine-protein kinase [K04456; EC 2.7.11.1]
- MTOR (109314475): serine/threonine-protein kinase mTOR isoform X1 [K07203; EC 2.7.11.1]
- RPS6KB1 (109317169): ribosomal protein S6 kinase beta-1 [K04688; EC 2.7.11.1]
- RPS6KB2 (109324623): ribosomal protein S6 kinase beta-2 isoform X1 [K04688; EC 2.7.11.1]
- EIF4EBP1 (109317424): eukaryotic translation initiation factor 4E-binding protein 1 [K07205]
- GSK3B (109319208): glycogen synthase kinase-3 beta isoform X1 [K03083; EC 2.7.11.26]
- CDKN1B (109316306): cyclin-dependent kinase inhibitor 1B [K06624]
- CDKN1A (109317512): cyclin-dependent kinase inhibitor 1 [K06625]
- 109316307: cyclin-dependent kinase inhibitor 1-like [K06625]

This pathway is ErbB signaling pathway - Crocodylus porosus (Australian saltwater crocodile).
KEGG pathway cpoo04012
Class: Environmental Information Processing > Signal transduction
